# RNA degradation - Legionella lansingensis
KEGG pathway llg03018
Organism: Legionella lansingensis (Prokaryotes > Bacteria > other Gammaproteobacteria > Legionella)
Projected from a reference pathway through KEGG orthologs, so not all of it need apply to this organism.
Class: Genetic Information Processing > Folding, sorting and degradation

The correct processing, quality control and turnover of cellular RNA molecules are critical to many aspects in the expression of genetic information. In eukaryotes, two major pathways of mRNA decay exist and both pathways are initiated by poly(A) shortening of the mRNA. In the 5' to 3' pathway, this is followed by decapping which then permits the 5' to 3' exonucleolytic degradation of transcripts. In the 3' to 5' pathway, the exosome, a large multisubunit complex, plays a key role. The exosome exists in archaeal cells, too. In bacteria, endoribonuclease E, a key enzyme involved in RNA decay and processing, organizes a protein complex called degradosome. RNase E or R interacts with the phosphate-dependent exoribonuclease polynucleotide phosphorylase, DEAD-box helicases, and additional factors in the RNA-degrading complex.

## Genes
rppH (44548918_00079): (di)nucleoside polyphosphate hydrolase [K08311; EC 3.6.1.-]
rne (44548918_00620): ribonuclease E [K08300; EC 3.1.26.12]
eno (44548918_02249): enolase [K01689; EC 4.2.1.11]
pnp (44548918_02487): polyribonucleotide nucleotidyltransferase [K00962; EC 2.7.7.8]
rhlE_1 (44548918_02190): ATP-dependent RNA helicase RhlE [K11927; EC 5.6.2.7]
vacB (44548918_02630): Exoribonuclease R [K12573; EC 3.1.13.1]
deaD (44548918_02101): ATP-dependent RNA helicase DeaD [K05592; EC 5.6.2.7]
recQ (44548918_01652): Superfamily II DNA helicase [K03654; EC 5.6.2.4]
rho (44548918_02663): transcription termination factor Rho [K03628]
dnaK (44548918_00557): molecular chaperone DnaK [K04043]
htpB (44548918_00728): molecular chaperone GroEL [K04077; EC 5.6.1.7]
hfq (44548918_00007): protein Hfq [K03666]
ppk (44548918_00200): polyphosphate kinase [K00937; EC 2.7.4.1]
pcnB (44548918_01515): poly(A) polymerase [K00970; EC 2.7.7.19]
